Gut microbiome atlas model msp_0346: Lipopolysaccharide biosynthesis
Organism: Lachnoclostridium sp. SNUG30386 / [Clostridium] sp. CAG:43 (metagenomic species pangenome msp_0346)
4 reactions.
The model file names no subsystems; reactions are grouped by the subsystem or pathway that their identifiers have in BiGG, VMH, KEGG or MetaCyc, so a group may be only a fragment of its pathway.

reaction | equation | compartment | EC | gene rule | PMID
rxn02405: CTP:3-deoxy-D-manno-octulosonate cytidylyltransferase | CTP + KDO => PPi + CMP-KDO | cytosol | 2.7.7.38 | - | -
rxn03181: ATP:2,3,2',3'-tetrakis(3-hydroxytetradecanoyl)-D-glucosaminyl-beta- | ATP + Lipid A disaccharide => ADP + Lipid IV(A) | cytosol | 2.7.1.130 | - | -
rxn03917: sedoheptulose 7-phosphate isomerase | Sedoheptulose7-phosphate <=> D-Glycero-D-manno-heptose7-phosphate | cytosol | 5.-.-.- | - | -
rxn03919: D-glycero-D-manno-heptose 1,7-bisphosphate phosphatase | H2O + D-Glycero-D-manno-heptose1-7-bisphosphate => Phosphate + H+ + D-Glycero-D-manno-heptose1-phosphate | cytosol | 3.1.-.- | - | -